Thiamine diphosphate biosynthesis in Caldovatus sediminis

Class: Cofactor biosynthesis. Proteins placed by automatic annotation (unreviewed entries).

Sub-pathway: thiamine phosphate from 4-amino-2-methyl-5-diphosphomethylpyrimidine and 4-methyl-5-(2-phosphoethyl)-thiazole
Step 1 of 1: thiamine phosphate synthase (EC 2.5.1.3). Genes: thiE (GCM10010964_14460, A0A8J3EAI8)
  2-[(2R,5Z)-2-carboxy-4-methylthiazol-5(2H)-ylidene]ethyl phosphate + 4-amino-2-methyl-5-(diphosphooxymethyl)pyrimidine + 2 H(+) = thiamine phosphate + CO2 + diphosphate [RHEA:47844]
  4-methyl-5-(2-phosphooxyethyl)-thiazole + 4-amino-2-methyl-5-(diphosphooxymethyl)pyrimidine + H(+) = thiamine phosphate + diphosphate [RHEA:22328]
  2-(2-carboxy-4-methylthiazol-5-yl)ethyl phosphate + 4-amino-2-methyl-5-(diphosphooxymethyl)pyrimidine + 2 H(+) = thiamine phosphate + CO2 + diphosphate [RHEA:47848]

Sub-pathway: thiamine diphosphate from thiamine phosphate
Step 1 of 1: thiamine-phosphate kinase (EC 2.7.4.16). Genes: thiL (GCM10010964_12340, A0A8J2Z9Q4)
  thiamine phosphate + ATP = thiamine diphosphate + ADP [RHEA:15913]

Not placed at a step:
Member: thiazole synthase (EC 2.8.1.10). Genes: thiG (GCM10010964_25400, A0A8J3ECU7)
  [ThiS sulfur-carrier protein]-C-terminal-Gly-aminoethanethioate + 2-iminoacetate + 1-deoxy-D-xylulose 5-phosphate = [ThiS sulfur-carrier protein]-C-terminal Gly-Gly + 2-[(2R,5Z)-2-carboxy-4-methylthiazol-5(2H)-ylidene]ethyl phosphate + 2 H2O + H(+) [RHEA:26297]
Other members. Genes: GCM10010964_35590 (A0A8J2ZEG3)
